Folate biosynthesis - Faecalibacterium duncaniae A2165
KEGG pathway fpra00790
Organism: Faecalibacterium duncaniae A2165 (Prokaryotes > Bacteria > Clostridia > Faecalibacterium)
Genes are placed on KEGG's reference pathway by orthology. The organism may not use every step.
Class: Metabolism > Metabolism of cofactors and vitamins

## Molybdenum cofactor biosynthesis, GTP => molybdenum cofactor (module M00880, partly present)
(1) GTP => (8S)-3',8-Cyclo-7,8-dihydroguanosine 5'-triphosphate. GTP + S-Adenosyl-L-methionine + Reduced acceptor <=> (8S)-3',8-Cyclo-7,8-dihydroguanosine 5'-triphosphate + 5'-Deoxyadenosine + L-Methionine + Acceptor (R09394, EC 4.1.99.22). Catalysed by GTP 3',8-cyclase: moaA (CG447_14435).
(2) (8S)-3',8-Cyclo-7,8-dihydroguanosine 5'-triphosphate => Precursor Z. (8S)-3',8-Cyclo-7,8-dihydroguanosine 5'-triphosphate + H2O <=> Precursor Z + Diphosphate (R11372, EC 4.6.1.17). Catalysed by cyclic pyranopterin monophosphate synthase: moaC (CG447_14430).
(3) Precursor Z => Molybdopterin. Reaction R09395. No gene is listed for this step.
(4) Molybdopterin => Adenylated molybdopterin. ATP + Molybdopterin <=> Diphosphate + Adenylated molybdopterin (R09726, EC 2.7.7.75). Catalysed by molybdopterin adenylyltransferase: CG447_14440.
(5) Adenylated molybdopterin => Molybdoenzyme molybdenum cofactor. Adenylated molybdopterin + Molybdate <=> Molybdoenzyme molybdenum cofactor + AMP + H2O (R09735, EC 2.10.1.1). Catalysed by molybdopterin molybdotransferase: CG447_14415.

## Further reactions
7,8-Dihydroneopterin 3'-triphosphate => 7,8-Dihydroneopterin. 7,8-Dihydroneopterin 3'-triphosphate + 3 H2O <=> 7,8-Dihydroneopterin + 3 Orthophosphate (R04620, EC 3.1.3.1). Catalysed by alkaline phosphatase: CG447_11015.
Dihydropteroate => Dihydrofolate. ATP + Dihydropteroate + L-Glutamate <=> ADP + Orthophosphate + Dihydrofolate (R02237, EC 6.3.2.12, 6.3.2.17). Catalysed by dihydrofolate synthase / folylpolyglutamate synthase: CG447_05850, CG447_11025.
Tetrahydrofolate <=> THF-L-glutamate. ATP + Tetrahydrofolate + L-Glutamate <=> ADP + Orthophosphate + THF-L-glutamate (R00942, EC 6.3.2.17). Catalysed by dihydrofolate synthase / folylpolyglutamate synthase: CG447_05850, CG447_11025.
Molybdoenzyme molybdenum cofactor => Cytidylyl molybdenum cofactor. Molybdoenzyme molybdenum cofactor + CTP <=> Cytidylyl molybdenum cofactor + Diphosphate (R11582, EC 2.7.7.76). Catalysed by molybdenum cofactor cytidylyltransferase: CG447_01770.
THF-polyglutamate <=> THF-polyglutamate. ATP + THF-polyglutamate(n) + L-Glutamate <=> ADP + Orthophosphate + THF-polyglutamate(n+1) (R04241, EC 6.3.2.17). Catalysed by dihydrofolate synthase / folylpolyglutamate synthase: CG447_05850, CG447_11025.
